KDO(2)-lipid A biosynthesis in Candidatus Sedimenticola endophacoides

Class: Glycolipid biosynthesis. Proteins placed by automatic annotation (unreviewed entries).

Other members. Genes: acpP (B0D84_03050, A0A657PZK4)
